D-alanine biosynthesis in Simplicispira suum

Class: Amino-acid biosynthesis. Proteins placed by automatic annotation (unreviewed entries).

Sub-pathway: D-alanine from L-alanine
Step 1 of 1: alanine racemase (EC 5.1.1.1). Genes: alr (C6571_06175, A0A2S0N4M4)
  L-alanine = D-alanine [RHEA:20249]
